IMP biosynthesis via de novo pathway in Ceraceosorus bombacis

Class: Purine metabolism. Proteins placed by automatic annotation (unreviewed entries).

Sub-pathway: IMP from 5-formamido-1-(5-phospho-D-ribosyl)imidazole-4-carboxamide
Step 1 of 1: IMP cyclohydrolase (EC 3.5.4.10); phosphoribosylaminoimidazolecarboxamide formyltransferase (EC 2.1.2.3). Genes: A0A0N7LB65
  IMP + H2O = 5-formamido-1-(5-phospho-D-ribosyl)imidazole-4-carboxamide [RHEA:18445]
  (6R)-10-formyltetrahydrofolate + 5-amino-1-(5-phospho-beta-D-ribosyl)imidazole-4-carboxamide = 5-formamido-1-(5-phospho-D-ribosyl)imidazole-4-carboxamide + (6S)-5,6,7,8-tetrahydrofolate [RHEA:22192]

Sub-pathway: N(2)-formyl-N(1)-(5-phospho-D-ribosyl)glycinamide from N(1)-(5-phospho-D-ribosyl)glycinamide (10-formyl THF route)
Step 1 of 1: phosphoribosylglycinamide formyltransferase 1 (EC 2.1.2.2). Genes: A0A0P1BPB9
  N(1)-(5-phospho-beta-D-ribosyl)glycinamide + (6R)-10-formyltetrahydrofolate = N(2)-formyl-N(1)-(5-phospho-beta-D-ribosyl)glycinamide + (6S)-5,6,7,8-tetrahydrofolate + H(+) [RHEA:15053]

Sub-pathway: 5-amino-1-(5-phospho-D-ribosyl)imidazole from N(2)-formyl-N(1)-(5-phospho-D-ribosyl)glycinamide
Step 1 of 2: phosphoribosylformylglycinamidine synthase (EC 6.3.5.3). Genes: A0A0N7L962
  N(2)-formyl-N(1)-(5-phospho-beta-D-ribosyl)glycinamide + L-glutamine + ATP + H2O = 2-formamido-N(1)-(5-O-phospho-beta-D-ribosyl)acetamidine + L-glutamate + ADP + phosphate + H(+) [RHEA:17129]
Step 2 of 2: phosphoribosylformylglycinamidine cyclo-ligase (EC 6.3.3.1). Genes: A0A0P1BIB8
  2-formamido-N(1)-(5-O-phospho-beta-D-ribosyl)acetamidine + ATP = 5-amino-1-(5-phospho-beta-D-ribosyl)imidazole + ADP + phosphate + H(+) [RHEA:23032]

Sub-pathway: 5-amino-1-(5-phospho-D-ribosyl)imidazole-4-carboxylate from 5-amino-1-(5-phospho-D-ribosyl)imidazole (carboxylase route)
Step 1 of 1: phosphoribosylaminoimidazole carboxylase (EC 4.1.1.21). Genes: A0A0P1BDX7
  5-amino-1-(5-phospho-D-ribosyl)imidazole-4-carboxylate + H(+) = 5-amino-1-(5-phospho-beta-D-ribosyl)imidazole + CO2 [RHEA:10792]

Not placed at a step:
Other members. Genes: A0A0N7LAA8, A0A0P1BGJ0
